Pentose phosphate pathway - Caballeronia sp. SBC2
KEGG pathway caba00030
Organism: Caballeronia sp. SBC2 (Prokaryotes > Bacteria > Betaproteobacteria > Caballeronia)
Derived from the reference map by orthology, which does not show that the pathway is active here.
Class: Metabolism > Carbohydrate metabolism

The pentose phosphate pathway is a process of glucose turnover that produces NADPH as reducing equivalents and pentoses as essential parts of nucleotides. There are two different phases in the pathway. One is irreversible oxidative phase in which glucose-6P is converted to ribulose-5P by oxidative decarboxylation, and NADPH is generated. The other is reversible non-oxidative phase in which phosphorylated sugars are interconverted to generate xylulose-5P, ribulose-5P, and ribose-5P. Phosphoribosyl pyrophosphate (PRPP) formed from ribose-5P is an activated compound used in the biosynthesis of histidine and purine/pyrimidine nucleotides. This pathway map also shows the Entner-Doudoroff pathway where 6-P-gluconate is dehydrated and then cleaved into pyruvate and glyceraldehyde-3P.

Pentose phosphate pathway (Pentose phosphate cycle) (module M00004, complete in this genome):
1. beta-D-Glucose 6-phosphate => D-Glucono-1,5-lactone 6-phosphate. beta-D-Glucose 6-phosphate + NADP+ <=> D-Glucono-1,5-lactone 6-phosphate + NADPH + H+ (R02736, EC 1.1.1.363, 1.1.1.49). Catalysed by glucose-6-phosphate 1-dehydrogenase: zwf_2 (SBC2_63300), zwf2 (SBC2_65350), zwf_3 (SBC2_66860), zwf_4 (SBC2_72950), zwf_5 (SBC2_82160), zwf_1 (SBC2_11160). Alternatively: beta-D-Glucose 6-phosphate + NAD+ <=> D-Glucono-1,5-lactone 6-phosphate + NADH + H+ (R10907, EC 1.1.1.363). Catalysed by glucose-6-phosphate 1-dehydrogenase: zwf_2, zwf2, zwf_3, zwf_4, zwf_5, zwf_1.
2. D-Glucono-1,5-lactone 6-phosphate => 6-Phospho-D-gluconate. D-Glucono-1,5-lactone 6-phosphate + H2O <=> 6-Phospho-D-gluconate (R02035, EC 3.1.1.31). Catalysed by 6-phosphogluconolactonase: SBC2_11170; 6-phosphogluconolactonase: pgl_3 (SBC2_37760), pgl_1 (SBC2_12110), pgl_2 (SBC2_18000).
3. 6-Phospho-D-gluconate => D-Ribulose 5-phosphate. 6-Phospho-D-gluconate + NADP+ <=> D-Ribulose 5-phosphate + CO2 + NADPH + H+ (R01528, EC 1.1.1.44). Catalysed by 6-phosphogluconate dehydrogenase: gnd (SBC2_68810), SBC2_16110. Alternatively: 6-Phospho-D-gluconate + NAD+ <=> D-Ribulose 5-phosphate + CO2 + NADH + H+ (R10221, EC 1.1.1.343). Catalysed by 6-phosphogluconate dehydrogenase: gnd, SBC2_16110.
4. D-Ribulose 5-phosphate <=> D-Xylulose 5-phosphate (R01529, EC 5.1.3.1). Catalysed by ribulose-phosphate 3-epimerase: rpe (SBC2_31380).
5. From the product of step 3: D-Ribulose 5-phosphate <=> D-Ribose 5-phosphate. D-Ribose 5-phosphate <=> D-Ribulose 5-phosphate (R01056, EC 5.3.1.6). Catalysed by ribose 5-phosphate isomerase A: rpiA (SBC2_21600).
6. D-Ribose 5-phosphate + D-Xylulose 5-phosphate <=> Sedoheptulose 7-phosphate + D-Glyceraldehyde 3-phosphate. Sedoheptulose 7-phosphate + D-Glyceraldehyde 3-phosphate <=> D-Ribose 5-phosphate + D-Xylulose 5-phosphate (R01641, EC 2.2.1.1). Catalysed by transketolase: aptA (SBC2_61560), aptB (SBC2_61570), tktA_2 (SBC2_61610), tkt_2 (SBC2_71890), tktA_1 (SBC2_05140), tkt_1 (SBC2_16100).
7. Sedoheptulose 7-phosphate + D-Glyceraldehyde 3-phosphate <=> D-Erythrose 4-phosphate + D-Fructose 6-phosphate (R08575, EC 2.2.1.2). Catalysed by transaldolase: tal_2 (SBC2_71880), tal_1 (SBC2_11960).
8. D-Erythrose 4-phosphate + D-Xylulose 5-phosphate <=> D-Fructose 6-phosphate + D-Glyceraldehyde 3-phosphate. D-Fructose 6-phosphate + D-Glyceraldehyde 3-phosphate <=> D-Erythrose 4-phosphate + D-Xylulose 5-phosphate (R01067, EC 2.2.1.1). Catalysed by transketolase: aptA, aptB, tktA_2, tkt_2, tktA_1, tkt_1.
9. D-Fructose 6-phosphate <=> alpha-D-Glucose 6-phosphate. alpha-D-Glucose 6-phosphate <=> D-Fructose 6-phosphate (R13199, EC 5.3.1.9). Catalysed by glucose-6-phosphate isomerase: pgi (SBC2_18450).
10. alpha-D-Glucose 6-phosphate <=> beta-D-Glucose 6-phosphate (R02739, EC 5.3.1.9). Catalysed by glucose-6-phosphate isomerase: pgi.

Entner-Doudoroff pathway, glucose-6P => glyceraldehyde-3P + pyruvate (module M00008, complete in this genome):
1. beta-D-Glucose 6-phosphate => D-Glucono-1,5-lactone 6-phosphate. Reaction R02736 (zwf_2, zwf2, zwf_3, zwf_4, zwf_5, zwf_1), as in step 1 of module M00004.
2. D-Glucono-1,5-lactone 6-phosphate => 6-Phospho-D-gluconate. Reaction R02035 (SBC2_11170, pgl_3, pgl_1, pgl_2), as in step 2 of module M00004.
3. 6-Phospho-D-gluconate => 2-Dehydro-3-deoxy-6-phospho-D-gluconate. 6-Phospho-D-gluconate <=> 2-Dehydro-3-deoxy-6-phospho-D-gluconate + H2O (R02036, EC 4.2.1.12). Catalysed by phosphogluconate dehydratase: edd (SBC2_05330).
4. 2-Dehydro-3-deoxy-6-phospho-D-gluconate <=> D-Glyceraldehyde 3-phosphate + Pyruvate (R05605, EC 4.1.2.14). Catalysed by 2-dehydro-3-deoxyphosphogluconate aldolase / (4S)-4-hydroxy-2-oxoglutarate aldolase: eda (SBC2_05340).

Further reactions:
- D-Fructose 1,6-bisphosphate <=> D-Glyceraldehyde 3-phosphate. D-Fructose 1,6-bisphosphate <=> Glycerone phosphate + D-Glyceraldehyde 3-phosphate (R01068, EC 4.1.2.13). Catalysed by fructose-bisphosphate aldolase, class I: fda (SBC2_69490).
- D-Ribose 5-phosphate <=> 5-Phospho-alpha-D-ribose 1-diphosphate. ATP + D-Ribose 5-phosphate <=> AMP + 5-Phospho-alpha-D-ribose 1-diphosphate (R01049, EC 2.7.6.1). Catalysed by ribose-phosphate pyrophosphokinase: prs (SBC2_03240).
- 2-Dehydro-3-deoxy-D-gluconate => 2-Dehydro-3-deoxy-6-phospho-D-gluconate. ATP + 2-Dehydro-3-deoxy-D-gluconate <=> ADP + 2-Dehydro-3-deoxy-6-phospho-D-gluconate (R01541, EC 2.7.1.45). Catalysed by 2-dehydro-3-deoxygluconokinase: kdgK (SBC2_20230).
- D-Xylulose 5-phosphate => D-Glyceraldehyde 3-phosphate. D-Xylulose 5-phosphate + Orthophosphate <=> Acetyl phosphate + D-Glyceraldehyde 3-phosphate + H2O (R01621, EC 4.1.2.9). Catalysed by xylulose-5-phosphate/fructose-6-phosphate phosphoketolase: xpkA (SBC2_66320).
- D-Fructose 1,6-bisphosphate => D-Fructose 6-phosphate. D-Fructose 1,6-bisphosphate + H2O <=> D-Fructose 6-phosphate + Orthophosphate (R00762, EC 3.1.3.11). Catalysed by fructose-1,6-bisphosphatase I: fbp_1 (SBC2_10600).
- alpha-D-Glucose 6-phosphate <=> beta-D-Fructose 6-phosphate (R02740, EC 5.3.1.9). Catalysed by glucose-6-phosphate isomerase: pgi.
- D-Gluconic acid => 6-Phospho-D-gluconate. ATP + D-Gluconic acid <=> ADP + 6-Phospho-D-gluconate (R01737, EC 2.7.1.12). Catalysed by gluconokinase: gntK (SBC2_05360).
- D-Gluconic acid <=> 2-Keto-D-gluconic acid. D-Gluconic acid + NADP+ <=> 2-Keto-D-gluconic acid + NADPH + H+ (R01739, EC 1.1.1.215). Catalysed by glyoxylate/hydroxypyruvate/2-ketogluconate reductase: ghrB_3 (SBC2_26130), ghrB_4 (SBC2_62050), ghrB_2 (SBC2_20210).
- D-Gluconic acid => 2-Keto-D-gluconic acid. D-Gluconic acid + FAD <=> 2-Keto-D-gluconic acid + FADH2 (R01741, EC 1.1.99.3). Catalysed by gluconate 2-dehydrogenase alpha chain: SBC2_75690; gluconate 2-dehydrogenase gamma chain: SBC2_75720.
- D-Glucose => D-Glucono-1,5-lactone. D-Glucose + Quinone <=> D-Glucono-1,5-lactone + Hydroquinone (R00305, EC 1.1.5.9). Catalysed by glucose dehydrogenase: fdhL (SBC2_56540).
- D-Glucono-1,5-lactone => D-Gluconic acid. D-Glucono-1,5-lactone + H2O <=> D-Gluconic acid (R01519, EC 3.1.1.17). Catalysed by gluconolactonase: gnl_1 (SBC2_61990), gnl_2 (SBC2_68730), gnl_3 (SBC2_71760), gnl_4 (SBC2_80490).
- D-Ribose <=> D-Ribose 5-phosphate. ATP + D-Ribose <=> ADP + D-Ribose 5-phosphate (R01051, EC 2.7.1.15). Catalysed by ribokinase: rbsK_2 (SBC2_41050), rbsK_3 (SBC2_49320).
- alpha-D-Ribose 1-phosphate <=> D-Ribose 5-phosphate (R01057, EC 5.4.2.2). Catalysed by phosphomannomutase / phosphoglucomutase: algC (SBC2_27900).
- beta-D-Glucose <=> D-Glucono-1,5-lactone. beta-D-Glucose + NAD+ <=> D-Glucono-1,5-lactone + NADH + H+ (R01520, EC 1.1.1.47). Catalysed by glucose 1-dehydrogenase: gdhI_3 (SBC2_65210), gdh_3 (SBC2_80550).
- beta-D-Glucose <=> D-Glucono-1,5-lactone. beta-D-Glucose + NADP+ <=> D-Glucono-1,5-lactone + NADPH + H+ (R01521, EC 1.1.1.47). Catalysed by glucose 1-dehydrogenase: gdhI_3, gdh_3.
- 2-Deoxy-D-ribose 5-phosphate <=> D-Glyceraldehyde 3-phosphate. 2-Deoxy-D-ribose 5-phosphate <=> D-Glyceraldehyde 3-phosphate + Acetaldehyde (R01066, EC 4.1.2.4). Catalysed by deoxyribose-phosphate aldolase: deoC (SBC2_41080).
- Deoxyribose <=> 2-Deoxy-D-ribose 5-phosphate. 2-Deoxy-D-ribose 5-phosphate + ADP <=> Deoxyribose + ATP (R02750, EC 2.7.1.15). Catalysed by ribokinase: rbsK_2, rbsK_3.
- D-Ribose 1,5-bisphosphate => 5-Phospho-alpha-D-ribose 1-diphosphate. D-Ribose 1,5-bisphosphate + ATP <=> 5-Phospho-alpha-D-ribose 1-diphosphate + ADP (R06836, EC 2.7.4.23). Catalysed by ribose 1,5-bisphosphokinase: phnN (SBC2_19270).
- D-Glucosaminate-6-phosphate => 2-Dehydro-3-deoxy-6-phospho-D-gluconate. D-Glucosaminate-6-phosphate <=> 2-Dehydro-3-deoxy-6-phospho-D-gluconate + Ammonia (R10408, EC 4.3.1.29). Catalysed by D-glucosaminate-6-phosphate ammonia-lyase: dgaE (SBC2_66810).

Compounds on the reference map, across all species:
Pyruvate; D-Glucose; D-Fructose 6-phosphate; D-Ribose 5-phosphate; D-Glyceraldehyde 3-phosphate; 5-Phospho-alpha-D-ribose 1-diphosphate; D-Ribose; 3-Phospho-D-glycerate; D-Glucono-1,5-lactone; D-Ribulose 5-phosphate; 2-Dehydro-3-deoxy-D-gluconate; beta-D-Glucose; D-Xylulose 5-phosphate; D-Gluconic acid; D-Glycerate; D-Erythrose 4-phosphate; 6-Phospho-D-gluconate; D-Fructose 1,6-bisphosphate; D-Glyceraldehyde; alpha-D-Ribose 1-phosphate; 2-Phospho-D-glycerate; alpha-D-Glucose 6-phosphate; 2-Deoxy-D-ribose 1-phosphate; 2-Deoxy-D-ribose 5-phosphate; D-Ribose 1,5-bisphosphate; beta-D-Glucose 6-phosphate; D-Ribulose 1,5-bisphosphate; 6-Phospho-2-dehydro-D-gluconate; D-Glucono-1,5-lactone 6-phosphate; Deoxyribose; Sedoheptulose; 2-Amino-2-deoxy-D-gluconate; 2-Dehydro-3-deoxy-6-phospho-D-gluconate; Sedoheptulose 7-phosphate; D-arabino-Hex-3-ulose 6-phosphate; 2-Keto-D-gluconic acid; D-Glucosaminate-6-phosphate

Modules complete in this genome:
- Pentose phosphate pathway (Pentose phosphate cycle) (M00004)
- PRPP biosynthesis, ribose-5P => PRPP (M00005)
- Pentose phosphate pathway, oxidative phase, glucose-6P => ribulose-5P (M00006)
- Pentose phosphate pathway, non-oxidative phase, fructose-6P => ribose-5P (M00007)
- Entner-Doudoroff pathway, glucose-6P => glyceraldehyde-3P + pyruvate (M00008)

Related pathways:
- Glycolysis / Gluconeogenesis; Pentose and glucuronate interconversions; Galactose metabolism; Purine metabolism; Pyrimidine metabolism; Histidine metabolism; Glyoxylate and dicarboxylate metabolism; Vitamin B6 metabolism
